# Protein homeostasis > ubiquitin-proteasome system > N-degron pathways > Pro/N-degron pathway > GID ubiquitination complex > ubiquitin ligase component GID2

Organism: Oryza sativa ssp. japonica
Source: MapMan bin assignment (PLAZA 5.0)

Genes assigned to this bin (1):
- LOC4341403 (protein RMD5 homolog)

Identifier: 19.2.1.3.1.2
Parent bin: Protein homeostasis > ubiquitin-proteasome system > N-degron pathways > Pro/N-degron pathway > GID ubiquitination complex
